Organism: Brassica rapa
Source: PlantRegMap (part 1 of 4)

Genes with the motif in their promoter (6992):
LOC103249141 LOC103249149 LOC103249152 LOC103249155 LOC103249159 LOC103249160 LOC103249166 LOC103827501 LOC103827516 LOC103827518 LOC103827527 LOC103827535 LOC103827541 LOC103827546 LOC103827554 LOC103827556 LOC103827560 LOC103827570 LOC103827580 LOC103827583 LOC103827590 LOC103827599 LOC103827602 LOC103827623 LOC103827630
LOC103827631 LOC103827633 LOC103827649 LOC103827654 LOC103827673 LOC103827677 LOC103827681 LOC103827682 LOC103827695 LOC103827699 LOC103827700 LOC103827716 LOC103827719 LOC103827727 LOC103827728 LOC103827732 LOC103827734 LOC103827744 LOC103827765 LOC103827766 LOC103827769 LOC103827780 LOC103827801 LOC103827805 LOC103827812
LOC103827815 LOC103827816 LOC103827818 LOC103827821 LOC103827836 LOC103827837 LOC103827844 LOC103827845 LOC103827855 LOC103827871 LOC103827890 LOC103827910 LOC103827913 LOC103827915 LOC103827917 LOC103827918 LOC103827923 LOC103827924 LOC103827931 LOC103827933 LOC103827944 LOC103827949 LOC103827975 LOC103827977 LOC103827983
LOC103827988 LOC103827989 LOC103827996 LOC103828000 LOC103828006 LOC103828012 LOC103828015 LOC103828016 LOC103828020 LOC103828021 LOC103828027 LOC103828060 LOC103828065 LOC103828067 LOC103828080 LOC103828081 LOC103828082 LOC103828083 LOC103828087 LOC103828091 LOC103828092 LOC103828106 LOC103828119 LOC103828123 LOC103828140
LOC103828147 LOC103828148 LOC103828153 LOC103828183 LOC103828185 LOC103828189 LOC103828190 LOC103828202 LOC103828213 LOC103828216 LOC103828223 LOC103828225 LOC103828240 LOC103828249 LOC103828253 LOC103828254 LOC103828256 LOC103828261 LOC103828262 LOC103828269 LOC103828270 LOC103828274 LOC103828281 LOC103828282 LOC103828292
LOC103828294 LOC103828299 LOC103828302 LOC103828303 LOC103828308 LOC103828317 LOC103828338 LOC103828354 LOC103828359 LOC103828360 LOC103828364 LOC103828371 LOC103828373 LOC103828387 LOC103828388 LOC103828389 LOC103828394 LOC103828409 LOC103828410 LOC103828412 LOC103828418 LOC103828430 LOC103828436 LOC103828438 LOC103828442
LOC103828445 LOC103828446 LOC103828452 LOC103828454 LOC103828455 LOC103828459 LOC103828471 LOC103828519 LOC103828522 LOC103828525 LOC103828549 LOC103828563 LOC103828570 LOC103828571 LOC103828572 LOC103828575 LOC103828576 LOC103828587 LOC103828588 LOC103828600 LOC103828609 LOC103828613 LOC103828617 LOC103828621 LOC103828629
LOC103828635 LOC103828643 LOC103828651 LOC103828661 LOC103828664 LOC103828688 LOC103828689 LOC103828692 LOC103828696 LOC103828697 LOC103828698 LOC103828717 LOC103828727 LOC103828728 LOC103828730 LOC103828737 LOC103828739 LOC103828755 LOC103828758 LOC103828769 LOC103828774 LOC103828778 LOC103828781 LOC103828787 LOC103828794
LOC103828795 LOC103828800 LOC103828809 LOC103828821 LOC103828822 LOC103828830 LOC103828837 LOC103828852 LOC103828863 LOC103828868 LOC103828873 LOC103828890 LOC103828896 LOC103828910 LOC103828915 LOC103828917 LOC103828918 LOC103828920 LOC103828927 LOC103828942 LOC103828949 LOC103828950 LOC103828959 LOC103828965 LOC103828972
LOC103828984 LOC103828991 LOC103828997 LOC103829008 LOC103829027 LOC103829031 LOC103829037 LOC103829042 LOC103829052 LOC103829059 LOC103829068 LOC103829069 LOC103829071 LOC103829072 LOC103829073 LOC103829077 LOC103829078 LOC103829079 LOC103829104 LOC103829106 LOC103829109 LOC103829117 LOC103829119 LOC103829121 LOC103829124
LOC103829138 LOC103829142 LOC103829162 LOC103829163 LOC103829193 LOC103829198 LOC103829205 LOC103829207 LOC103829217 LOC103829228 LOC103829235 LOC103829275 LOC103829279 LOC103829286 LOC103829306 LOC103829310 LOC103829318 LOC103829319 LOC103829320 LOC103829326 LOC103829327 LOC103829333 LOC103829336 LOC103829338 LOC103829348
LOC103829355 LOC103829359 LOC103829366 LOC103829369 LOC103829379 LOC103829385 LOC103829397 LOC103829400 LOC103829409 LOC103829413 LOC103829415 LOC103829420 LOC103829432 LOC103829437 LOC103829446 LOC103829468 LOC103829469 LOC103829472 LOC103829476 LOC103829485 LOC103829490 LOC103829495 LOC103829498 LOC103829504 LOC103829510
LOC103829515 LOC103829526 LOC103829527 LOC103829531 LOC103829535 LOC103829545 LOC103829556 LOC103829563 LOC103829588 LOC103829593 LOC103829597 LOC103829603 LOC103829606 LOC103829609 LOC103829610 LOC103829614 LOC103829617 LOC103829620 LOC103829625 LOC103829627 LOC103829633 LOC103829634 LOC103829640 LOC103829646 LOC103829647
LOC103829654 LOC103829672 LOC103829686 LOC103829689 LOC103829690 LOC103829702 LOC103829705 LOC103829708 LOC103829711 LOC103829712 LOC103829727 LOC103829736 LOC103829746 LOC103829749 LOC103829763 LOC103829765 LOC103829766 LOC103829787 LOC103829791 LOC103829803 LOC103829805 LOC103829813 LOC103829823 LOC103829834 LOC103829853
LOC103829854 LOC103829884 LOC103829889 LOC103829899 LOC103829909 LOC103829920 LOC103829924 LOC103829939 LOC103829963 LOC103829972 LOC103829984 LOC103829988 LOC103829990 LOC103829991 LOC103829993 LOC103829996 LOC103830003 LOC103830016 LOC103830023 LOC103830025 LOC103830033 LOC103830042 LOC103830045 LOC103830056 LOC103830058
LOC103830060 LOC103830068 LOC103830078 LOC103830079 LOC103830080 LOC103830085 LOC103830095 LOC103830097 LOC103830103 LOC103830104 LOC103830114 LOC103830116 LOC103830122 LOC103830123 LOC103830132 LOC103830148 LOC103830167 LOC103830170 LOC103830172 LOC103830179 LOC103830194 LOC103830195 LOC103830197 LOC103830201 LOC103830203
LOC103830204 LOC103830210 LOC103830230 LOC103830240 LOC103830249 LOC103830250 LOC103830252 LOC103830257 LOC103830259 LOC103830263 LOC103830267 LOC103830269 LOC103830274 LOC103830282 LOC103830298 LOC103830299 LOC103830310 LOC103830315 LOC103830316 LOC103830324 LOC103830338 LOC103830340 LOC103830347 LOC103830356 LOC103830376
LOC103830384 LOC103830385 LOC103830390 LOC103830393 LOC103830399 LOC103830401 LOC103830405 LOC103830409 LOC103830415 LOC103830419 LOC103830422 LOC103830424 LOC103830438 LOC103830445 LOC103830447 LOC103830452 LOC103830459 LOC103830462 LOC103830465 LOC103830466 LOC103830475 LOC103830519 LOC103830523 LOC103830526 LOC103830532
LOC103830535 LOC103830545 LOC103830547 LOC103830554 LOC103830561 LOC103830563 LOC103830564 LOC103830580 LOC103830587 LOC103830591 LOC103830598 LOC103830601 LOC103830605 LOC103830617 LOC103830618 LOC103830621 LOC103830626 LOC103830636 LOC103830645 LOC103830647 LOC103830655 LOC103830657 LOC103830668 LOC103830678 LOC103830680
LOC103830682 LOC103830689 LOC103830695 LOC103830700 LOC103830702 LOC103830705 LOC103830715 LOC103830733 LOC103830736 LOC103830750 LOC103830751 LOC103830760 LOC103830762 LOC103830776 LOC103830784 LOC103830796 LOC103830798 LOC103830802 LOC103830804 LOC103830810 LOC103830820 LOC103830823 LOC103830826 LOC103830831 LOC103830835
LOC103830836 LOC103830858 LOC103830859 LOC103830873 LOC103830877 LOC103830881 LOC103830898 LOC103830899 LOC103830911 LOC103830914 LOC103830927 LOC103830932 LOC103830936 LOC103830945 LOC103830946 LOC103830951 LOC103830960 LOC103830965 LOC103830973 LOC103830975 LOC103830981 LOC103830995 LOC103831005 LOC103831016 LOC103831030
LOC103831031 LOC103831037 LOC103831038 LOC103831041 LOC103831051 LOC103831052 LOC103831054 LOC103831062 LOC103831063 LOC103831064 LOC103831072 LOC103831073 LOC103831080 LOC103831081 LOC103831082 LOC103831090 LOC103831095 LOC103831098 LOC103831104 LOC103831106 LOC103831107 LOC103831109 LOC103831117 LOC103831121 LOC103831122
LOC103831128 LOC103831135 LOC103831148 LOC103831155 LOC103831156 LOC103831159 LOC103831162 LOC103831163 LOC103831166 LOC103831177 LOC103831178 LOC103831179 LOC103831186 LOC103831187 LOC103831191 LOC103831196 LOC103831199 LOC103831209 LOC103831210 LOC103831215 LOC103831217 LOC103831218 LOC103831222 LOC103831226 LOC103831254
LOC103831257 LOC103831262 LOC103831263 LOC103831264 LOC103831274 LOC103831277 LOC103831298 LOC103831309 LOC103831317 LOC103831318 LOC103831329 LOC103831332 LOC103831357 LOC103831361 LOC103831366 LOC103831368 LOC103831370 LOC103831376 LOC103831398 LOC103831400 LOC103831411 LOC103831415 LOC103831437 LOC103831458 LOC103831480
LOC103831490 LOC103831499 LOC103831526 LOC103831546 LOC103831554 LOC103831555 LOC103831559 LOC103831560 LOC103831563 LOC103831570 LOC103831591 LOC103831594 LOC103831595 LOC103831601 LOC103831602 LOC103831606 LOC103831612 LOC103831613 LOC103831621 LOC103831627 LOC103831641 LOC103831645 LOC103831653 LOC103831655 LOC103831656
LOC103831659 LOC103831691 LOC103831697 LOC103831698 LOC103831699 LOC103831701 LOC103831707 LOC103831711 LOC103831719 LOC103831732 LOC103831740 LOC103831750 LOC103831751 LOC103831770 LOC103831776 LOC103831779 LOC103831780 LOC103831781 LOC103831782 LOC103831792 LOC103831794 LOC103831798 LOC103831812 LOC103831816 LOC103831828
LOC103831832 LOC103831833 LOC103831837 LOC103831839 LOC103831840 LOC103831842 LOC103831849 LOC103831850 LOC103831862 LOC103831871 LOC103831877 LOC103831884 LOC103831885 LOC103831888 LOC103831907 LOC103831909 LOC103831911 LOC103831917 LOC103831920 LOC103831927 LOC103831928 LOC103831939 LOC103831940 LOC103831950 LOC103831976
LOC103831977 LOC103831979 LOC103831993 LOC103831995 LOC103832020 LOC103832025 LOC103832032 LOC103832035 LOC103832039 LOC103832047 LOC103832050 LOC103832062 LOC103832068 LOC103832088 LOC103832090 LOC103832101 LOC103832103 LOC103832105 LOC103832108 LOC103832110 LOC103832127 LOC103832135 LOC103832146 LOC103832150 LOC103832154
LOC103832158 LOC103832159 LOC103832161 LOC103832166 LOC103832180 LOC103832183 LOC103832196 LOC103832199 LOC103832202 LOC103832206 LOC103832215 LOC103832216 LOC103832231 LOC103832235 LOC103832241 LOC103832242 LOC103832253 LOC103832257 LOC103832270 LOC103832280 LOC103832285 LOC103832289 LOC103832296 LOC103832304 LOC103832328
LOC103832331 LOC103832373 LOC103832388 LOC103832389 LOC103832390 LOC103832393 LOC103832409 LOC103832410 LOC103832420 LOC103832436 LOC103832441 LOC103832446 LOC103832447 LOC103832454 LOC103832455 LOC103832459 LOC103832468 LOC103832469 LOC103832472 LOC103832477 LOC103832482 LOC103832492 LOC103832493 LOC103832494 LOC103832496
LOC103832503 LOC103832505 LOC103832506 LOC103832510 LOC103832540 LOC103832541 LOC103832545 LOC103832552 LOC103832554 LOC103832560 LOC103832563 LOC103832569 LOC103832573 LOC103832577 LOC103832590 LOC103832598 LOC103832610 LOC103832611 LOC103832612 LOC103832613 LOC103832614 LOC103832622 LOC103832625 LOC103832631 LOC103832637
LOC103832650 LOC103832660 LOC103832661 LOC103832665 LOC103832666 LOC103832668 LOC103832677 LOC103832697 LOC103832712 LOC103832715 LOC103832726 LOC103832728 LOC103832743 LOC103832749 LOC103832751 LOC103832753 LOC103832754 LOC103832774 LOC103832785 LOC103832786 LOC103832787 LOC103832790 LOC103832797 LOC103832804 LOC103832822
LOC103832823 LOC103832826 LOC103832839 LOC103832845 LOC103832853 LOC103832856 LOC103832857 LOC103832858 LOC103832869 LOC103832872 LOC103832876 LOC103832879 LOC103832881 LOC103832882 LOC103832884 LOC103832885 LOC103832892 LOC103832912 LOC103832938 LOC103832944 LOC103832948 LOC103832952 LOC103832957 LOC103832964 LOC103832966
LOC103832982 LOC103832991 LOC103833000 LOC103833003 LOC103833004 LOC103833005 LOC103833009 LOC103833010 LOC103833014 LOC103833017 LOC103833021 LOC103833022 LOC103833025 LOC103833027 LOC103833035 LOC103833037 LOC103833045 LOC103833046 LOC103833049 LOC103833052 LOC103833056 LOC103833075 LOC103833081 LOC103833086 LOC103833092
LOC103833093 LOC103833094 LOC103833101 LOC103833103 LOC103833104 LOC103833119 LOC103833120 LOC103833131 LOC103833133 LOC103833136 LOC103833139 LOC103833142 LOC103833143 LOC103833155 LOC103833158 LOC103833161 LOC103833171 LOC103833175 LOC103833184 LOC103833198 LOC103833201 LOC103833208 LOC103833213 LOC103833216 LOC103833227
LOC103833229 LOC103833233 LOC103833262 LOC103833290 LOC103833292 LOC103833305 LOC103833306 LOC103833309 LOC103833311 LOC103833341 LOC103833351 LOC103833366 LOC103833390 LOC103833391 LOC103833392 LOC103833398 LOC103833416 LOC103833432 LOC103833452 LOC103833459 LOC103833460 LOC103833470 LOC103833471 LOC103833484 LOC103833501
LOC103833510 LOC103833522 LOC103833533 LOC103833540 LOC103833548 LOC103833554 LOC103833556 LOC103833569 LOC103833575 LOC103833578 LOC103833587 LOC103833590 LOC103833593 LOC103833599 LOC103833617 LOC103833620 LOC103833623 LOC103833624 LOC103833646 LOC103833655 LOC103833659 LOC103833662 LOC103833674 LOC103833676 LOC103833685
LOC103833690 LOC103833691 LOC103833695 LOC103833699 LOC103833722 LOC103833740 LOC103833750 LOC103833751 LOC103833758 LOC103833765 LOC103833781 LOC103833815 LOC103833818 LOC103833820 LOC103833824 LOC103833831 LOC103833838 LOC103833842 LOC103833854 LOC103833858 LOC103833861 LOC103833883 LOC103833893 LOC103833897 LOC103833899
LOC103833913 LOC103833924 LOC103833925 LOC103833929 LOC103833933 LOC103833934 LOC103833944 LOC103833946 LOC103833957 LOC103833967 LOC103833979 LOC103833981 LOC103833982 LOC103833984 LOC103833992 LOC103833995 LOC103834000 LOC103834003 LOC103834018 LOC103834027 LOC103834028 LOC103834030 LOC103834049 LOC103834050 LOC103834061
LOC103834063 LOC103834066 LOC103834072 LOC103834077 LOC103834081 LOC103834084 LOC103834104 LOC103834118 LOC103834122 LOC103834125 LOC103834126 LOC103834129 LOC103834134 LOC103834139 LOC103834145 LOC103834150 LOC103834151 LOC103834153 LOC103834161 LOC103834163 LOC103834173 LOC103834175 LOC103834189 LOC103834197 LOC103834200
LOC103834202 LOC103834203 LOC103834211 LOC103834219 LOC103834225 LOC103834237 LOC103834240 LOC103834242 LOC103834244 LOC103834245 LOC103834263 LOC103834278 LOC103834283 LOC103834290 LOC103834291 LOC103834294 LOC103834300 LOC103834336 LOC103834356 LOC103834370 LOC103834371 LOC103834377 LOC103834381 LOC103834382 LOC103834390
LOC103834396 LOC103834406 LOC103834425 LOC103834430 LOC103834440 LOC103834442 LOC103834449 LOC103834454 LOC103834459 LOC103834467 LOC103834474 LOC103834480 LOC103834481 LOC103834482 LOC103834483 LOC103834491 LOC103834498 LOC103834501 LOC103834507 LOC103834508 LOC103834509 LOC103834511 LOC103834514 LOC103834516 LOC103834518
LOC103834520 LOC103834533 LOC103834537 LOC103834540 LOC103834542 LOC103834553 LOC103834554 LOC103834563 LOC103834567 LOC103834574 LOC103834586 LOC103834587 LOC103834590 LOC103834605 LOC103834610 LOC103834621 LOC103834641 LOC103834645 LOC103834648 LOC103834649 LOC103834662 LOC103834663 LOC103834691 LOC103834696 LOC103834698
LOC103834703 LOC103834716 LOC103834750 LOC103834751 LOC103834757 LOC103834761 LOC103834762 LOC103834765 LOC103834769 LOC103834780 LOC103834784 LOC103834788 LOC103834801 LOC103834820 LOC103834826 LOC103834827 LOC103834832 LOC103834833 LOC103834842 LOC103834861 LOC103834866 LOC103834870 LOC103834874 LOC103834877 LOC103834879
LOC103834885 LOC103834886 LOC103834890 LOC103834898 LOC103834900 LOC103834901 LOC103834906 LOC103834908 LOC103834920 LOC103834921 LOC103834928 LOC103834932 LOC103834933 LOC103834942 LOC103834945 LOC103834950 LOC103834956 LOC103834958 LOC103834971 LOC103834972 LOC103834982 LOC103834988 LOC103834995 LOC103834997 LOC103835018
LOC103835020 LOC103835023 LOC103835031 LOC103835034 LOC103835046 LOC103835047 LOC103835052 LOC103835083 LOC103835087 LOC103835097 LOC103835115 LOC103835123 LOC103835134 LOC103835137 LOC103835142 LOC103835148 LOC103835152 LOC103835156 LOC103835162 LOC103835163 LOC103835166 LOC103835167 LOC103835173 LOC103835182 LOC103835193
LOC103835205 LOC103835206 LOC103835214 LOC103835215 LOC103835218 LOC103835230 LOC103835233 LOC103835238 LOC103835247 LOC103835252 LOC103835267 LOC103835274 LOC103835277 LOC103835278 LOC103835297 LOC103835315 LOC103835321 LOC103835323 LOC103835325 LOC103835331 LOC103835348 LOC103835349 LOC103835355 LOC103835358 LOC103835359
LOC103835361 LOC103835362 LOC103835364 LOC103835367 LOC103835373 LOC103835397 LOC103835404 LOC103835408 LOC103835453 LOC103835455 LOC103835474 LOC103835476 LOC103835486 LOC103835489 LOC103835497 LOC103835500 LOC103835505 LOC103835510 LOC103835523 LOC103835524 LOC103835532 LOC103835547 LOC103835569 LOC103835573 LOC103835582
LOC103835588 LOC103835593 LOC103835594 LOC103835601 LOC103835613 LOC103835616 LOC103835617 LOC103835619 LOC103835623 LOC103835626 LOC103835630 LOC103835637 LOC103835647 LOC103835649 LOC103835662 LOC103835664 LOC103835669 LOC103835690 LOC103835691 LOC103835706 LOC103835710 LOC103835715 LOC103835719 LOC103835721 LOC103835728
LOC103835736 LOC103835737 LOC103835738 LOC103835742 LOC103835750 LOC103835774 LOC103835788 LOC103835795 LOC103835798 LOC103835799 LOC103835810 LOC103835818 LOC103835825 LOC103835849 LOC103835867 LOC103835870 LOC103835871 LOC103835879 LOC103835885 LOC103835893 LOC103835915 LOC103835918 LOC103835920 LOC103835925 LOC103835927
LOC103835929 LOC103835932 LOC103835937 LOC103835938 LOC103835941 LOC103835942 LOC103835943 LOC103835944 LOC103835945 LOC103835959 LOC103835968 LOC103835974 LOC103835976 LOC103835979 LOC103835980 LOC103835981 LOC103835987 LOC103835993 LOC103835999 LOC103836002 LOC103836003 LOC103836004 LOC103836014 LOC103836023 LOC103836026
LOC103836033 LOC103836035 LOC103836042 LOC103836046 LOC103836054 LOC103836064 LOC103836071 LOC103836078 LOC103836086 LOC103836088 LOC103836090 LOC103836103 LOC103836107 LOC103836118 LOC103836142 LOC103836148 LOC103836150 LOC103836151 LOC103836154 LOC103836157 LOC103836158 LOC103836159 LOC103836175 LOC103836178 LOC103836179
LOC103836180 LOC103836198 LOC103836199 LOC103836202 LOC103836205 LOC103836217 LOC103836221 LOC103836222 LOC103836243 LOC103836249 LOC103836263 LOC103836272 LOC103836276 LOC103836284 LOC103836295 LOC103836298 LOC103836305 LOC103836310 LOC103836313 LOC103836331 LOC103836337 LOC103836338 LOC103836353 LOC103836360 LOC103836365
LOC103836367 LOC103836375 LOC103836376 LOC103836386 LOC103836393 LOC103836396 LOC103836409 LOC103836427 LOC103836428 LOC103836436 LOC103836440 LOC103836442 LOC103836459 LOC103836464 LOC103836466 LOC103836467 LOC103836469 LOC103836490 LOC103836492 LOC103836499 LOC103836504 LOC103836509 LOC103836510 LOC103836524 LOC103836534
LOC103836554 LOC103836555 LOC103836556 LOC103836557 LOC103836591 LOC103836604 LOC103836605 LOC103836607 LOC103836608 LOC103836614 LOC103836618 LOC103836621 LOC103836622 LOC103836633 LOC103836642 LOC103836643 LOC103836646 LOC103836652 LOC103836655 LOC103836658 LOC103836666 LOC103836684 LOC103836693 LOC103836699 LOC103836710
LOC103836714 LOC103836727 LOC103836729 LOC103836738 LOC103836748 LOC103836749 LOC103836753 LOC103836765 LOC103836786 LOC103836799 LOC103836801 LOC103836812 LOC103836818 LOC103836819 LOC103836826 LOC103836829 LOC103836837 LOC103836838 LOC103836861 LOC103836867 LOC103836875 LOC103836877 LOC103836884 LOC103836890 LOC103836906
LOC103836911 LOC103836923 LOC103836931 LOC103836938 LOC103836939 LOC103836944 LOC103836945 LOC103836949 LOC103836965 LOC103836993 LOC103836999 LOC103837003 LOC103837008 LOC103837018 LOC103837022 LOC103837030 LOC103837037 LOC103837040 LOC103837053 LOC103837055 LOC103837059 LOC103837080 LOC103837084 LOC103837088 LOC103837096
LOC103837104 LOC103837117 LOC103837124 LOC103837126 LOC103837135 LOC103837142 LOC103837154 LOC103837157 LOC103837162 LOC103837174 LOC103837180 LOC103837182 LOC103837199 LOC103837209 LOC103837211 LOC103837219 LOC103837223 LOC103837229 LOC103837239 LOC103837240 LOC103837248 LOC103837249 LOC103837250 LOC103837254 LOC103837257
LOC103837258 LOC103837267 LOC103837278 LOC103837288 LOC103837301 LOC103837314 LOC103837332 LOC103837346 LOC103837366 LOC103837368 LOC103837369 LOC103837370 LOC103837384 LOC103837387 LOC103837391 LOC103837398 LOC103837403 LOC103837408 LOC103837412 LOC103837422 LOC103837423 LOC103837425 LOC103837435 LOC103837450 LOC103837463
LOC103837468 LOC103837501 LOC103837505 LOC103837508 LOC103837514 LOC103837524 LOC103837525 LOC103837526 LOC103837532 LOC103837549 LOC103837550 LOC103837551 LOC103837560 LOC103837573 LOC103837574 LOC103837575 LOC103837596 LOC103837597 LOC103837600 LOC103837605 LOC103837606 LOC103837609 LOC103837613 LOC103837620 LOC103837635
LOC103837637 LOC103837642 LOC103837647 LOC103837651 LOC103837652 LOC103837663 LOC103837675 LOC103837683 LOC103837684 LOC103837688 LOC103837691 LOC103837700 LOC103837701 LOC103837708 LOC103837711 LOC103837715 LOC103837726 LOC103837734 LOC103837743 LOC103837748 LOC103837753 LOC103837764 LOC103837768 LOC103837769 LOC103837770
LOC103837790 LOC103837804 LOC103837809 LOC103837815 LOC103837822 LOC103837832 LOC103837836 LOC103837844 LOC103837847 LOC103837865 LOC103837878 LOC103837880 LOC103837888 LOC103837889 LOC103837909 LOC103837912 LOC103837919 LOC103837959 LOC103837960 LOC103837965 LOC103837973 LOC103837976 LOC103837978 LOC103837979 LOC103837988
LOC103837989 LOC103837997 LOC103838002 LOC103838005 LOC103838011 LOC103838027 LOC103838033 LOC103838034 LOC103838035 LOC103838040 LOC103838051 LOC103838054 LOC103838055 LOC103838063 LOC103838065 LOC103838081 LOC103838084 LOC103838088 LOC103838099 LOC103838105 LOC103838111 LOC103838120 LOC103838138 LOC103838143 LOC103838152
LOC103838158 LOC103838165 LOC103838191 LOC103838192 LOC103838193 LOC103838198 LOC103838213 LOC103838215 LOC103838216 LOC103838220 LOC103838221 LOC103838222 LOC103838227 LOC103838229 LOC103838238 LOC103838240 LOC103838241 LOC103838242 LOC103838245 LOC103838250 LOC103838254 LOC103838263 LOC103838268 LOC103838275 LOC103838277
LOC103838279 LOC103838280 LOC103838285 LOC103838307 LOC103838312 LOC103838314 LOC103838321 LOC103838327 LOC103838341 LOC103838358 LOC103838371 LOC103838374 LOC103838382 LOC103838385 LOC103838388 LOC103838390 LOC103838396 LOC103838400 LOC103838406 LOC103838408 LOC103838412 LOC103838414 LOC103838415 LOC103838417 LOC103838426
LOC103838428 LOC103838430 LOC103838434 LOC103838435 LOC103838440 LOC103838452 LOC103838456 LOC103838467 LOC103838479 LOC103838482 LOC103838489 LOC103838502 LOC103838503 LOC103838510 LOC103838513 LOC103838521 LOC103838522 LOC103838526 LOC103838542 LOC103838546 LOC103838554 LOC103838558 LOC103838570 LOC103838571 LOC103838584
LOC103838594 LOC103838597 LOC103838604 LOC103838609 LOC103838610 LOC103838613 LOC103838615 LOC103838620 LOC103838629 LOC103838642 LOC103838661 LOC103838668 LOC103838692 LOC103838693 LOC103838699 LOC103838708 LOC103838710 LOC103838712 LOC103838720 LOC103838726 LOC103838727 LOC103838731 LOC103838736 LOC103838737 LOC103838744
LOC103838745 LOC103838761 LOC103838804 LOC103838805 LOC103838827 LOC103838830 LOC103838835 LOC103838841 LOC103838846 LOC103838849 LOC103838857 LOC103838858 LOC103838860 LOC103838867 LOC103838883 LOC103838885 LOC103838894 LOC103838896 LOC103838897 LOC103838904 LOC103838929 LOC103838930 LOC103838946 LOC103838951 LOC103838952
LOC103838953 LOC103838954 LOC103838962 LOC103838963 LOC103838978 LOC103838988 LOC103838989 LOC103839005 LOC103839010 LOC103839019 LOC103839020 LOC103839023 LOC103839028 LOC103839029 LOC103839034 LOC103839042 LOC103839044 LOC103839045 LOC103839047 LOC103839053 LOC103839064 LOC103839083 LOC103839087 LOC103839101 LOC103839109
LOC103839112 LOC103839114 LOC103839120 LOC103839121 LOC103839141 LOC103839149 LOC103839152 LOC103839153 LOC103839154 LOC103839156 LOC103839164 LOC103839175 LOC103839182 LOC103839187 LOC103839200 LOC103839203 LOC103839213 LOC103839220 LOC103839223 LOC103839228 LOC103839229 LOC103839232 LOC103839236 LOC103839253 LOC103839263

Regulon: LOC103832830 targets
